Organism: Homo sapiens

Components:
GLO1 (Lactoylglutathione lyase, UniProt Q04760)
MROH9 (Maestro heat-like repeat-containing protein family member 9, UniProt Q5TGP6)

hu.MAP: huMAP3_00336.1
Evidence: machine learning method evidence used in automatic assertion (ECO:0008004)

Complex: Predicted complex GLO1-MROH9
Complex Portal accession: CPX-20549